Pentose and glucuronate interconversion in Alicyclobacillus sacchari

Class: Carbohydrate metabolism. Proteins placed by automatic annotation (unreviewed entries).

Member: mannonate dehydratase (EC 4.2.1.8). Genes: uxuA (C7445_101236, A0A4R8LX15)
  D-mannonate = 2-dehydro-3-deoxy-D-gluconate + H2O [RHEA:20097]
